Peptidoglycan biosynthesis in Bacillus massilinigeriensis
Subsystem of 1805475.3 (emmamglass/ProbioticsAndWomensHealth), a genome-scale metabolic model of Bacillus massilinigeriensis. It holds 6 reactions and 19 genes.
The model file names no subsystems; reactions are grouped by the subsystem or pathway that their identifiers have in BiGG, VMH, KEGG or MetaCyc, so a group may be only a fragment of its pathway.
Identifiers like dsf:UWK_01734 are KEGG genes, often of other species, which seem to stand in for this genome's matching genes.

1. Udp-N-Acetylmuramoyl-L-Alanyl-D-Glutamyl-L-Lysine:Alanyl-D-Alanine Ligase (Adp-Forming) (rxn03140_c), EC 6.3.2.10
   UDP-N-acetylmuramoyl-L-alanyl-D-glutamyl-L-lysine + ATP + Ala-Ala ⇌ UDP-N-acetylmuramoyl-L-alanyl-D-glutamyl-L-lysyl-D-alanyl-D-alanine + ADP + Phosphate + H+  (cytosol)
   Genes: dsf:UWK_01734 or spos:DV702_09960 or lyb:C3943_19730 or hmo:HM1_1592 or psyo:PB01_01875 or halk:CUU95_12670 or slac:SKTS_14590 or lgy:T479_09385 or mmc:Mmcs_4665 or bmet:BMMGA3_01250 or bmd:BMD_0784 or aqt:FN924_07865

2. Undecaprenyl-diphosphate phosphohydrolase (rxn03901_c), EC 3.6.1.27
   Bactoprenyl diphosphate + H2O → Undecaprenylphosphate + Phosphate + 2 H+  (cytosol)
   Genes: bko:CKF48_19800 or baci:B1NLA3E_17995 or pbut:DTO10_05960 or pbut:DTO10_14965

3. Udpmurac(Oyl-L-Ala-D-Gamma-Glu-L-Lys-D-Ala-D-Ala):Undecaprenyl-Phosphate Phospho-N-Acetylmuramoyl-Pentapeptide-Transferase (rxn03903_c), EC 2.7.8.13
   UDPMurAc(oyl-L-Ala-D-gamma-Glu-L-Lys-D-Ala-D-Ala) + Undecaprenylphosphate ⇌ MurAc(oyl-L-Ala-D-gamma-Glu-L-Lys-D-Ala-D-Ala)-diphospho- undecaprenol + UMP  (cytosol)
   Genes: bon:A361_09190

4. Udp-N-Acetylmuramoyl-L-Alanyl-Gamma-D-Glutamyl-Meso-2,6-Diaminopimeloyl-D-Alanyl-D-Alanine:Undecaprenyl-Phosphate Phospho-N-Acetylmuramoyl-Pentapeptide-Transferase (rxn03904_c), EC 2.7.8.13
   Undecaprenylphosphate + UDP-N-acetylmuramoyl-L-alanyl-D-glutamyl-6-carboxy-L-lysyl-D-alanyl- D-alanine ⇌ UMP + Undecaprenyl-diphospho-N-acetylmuramoyl-L-alanyl-D-glutamyl-meso-2-6-diaminopimeloyl-D-alanyl-D-alanine  (cytosol)
   Genes: bon:A361_09190

5. Udp-N-Acetyl-D-Glucosamine:Undecaprenyl-Diphospho-N-Acetylmuramoyl-L-Alanyl-Gamma-D-Glutamyl-Meso-2,6-Diaminopimeloyl-D-Alanyl-D-Alanine 4-Beta-N-Acetylglucosaminlytransferase (rxn03408_c), EC 2.4.1.227
   Undecaprenyl-diphospho-N-acetylmuramoyl-L-alanyl-D-glutamyl-meso-2-6-diaminopimeloyl-D-alanyl-D-alanine + UDP-N-acetylglucosamine ⇌ Undecaprenyl-diphospho-N-acetylmuramoyl--N-acetylglucosamine-L-ala-D-glu-meso-2-6-diaminopimeloyl-D-ala-D-ala + UDP  (cytosol)
   Genes: lxy:O159_16300 or bmet:BMMGA3_05670

6. Udp-N-Acetyl-D-Glucosamine:N-Acetyl-Alpha-D-Muramyl(Oyl-L-Ala-Gamma-D-Glu-L-Lys-D-Ala-D-Ala)-Diphosphoundecaprenol 4-Beta-N-Acetylglucosaminlytransferase (rxn03933_c), EC 2.4.1.227
   MurAc(oyl-L-Ala-D-gamma-Glu-L-Lys-D-Ala-D-Ala)-diphospho- undecaprenol + UDP-N-acetylglucosamine ⇌ Undecaprenyl-diphospho-N-acetylmuramoyl-(N-acetylglucosamine)-L-alanyl-gamma-D-glutamyl-L-lysyl-D-alanyl-D-alanine + UDP  (cytosol)
   Genes: lxy:O159_16300 or bmet:BMMGA3_05670